# RNA biosynthesis > RNA polymerase II-dependent transcription > transcription initiation > TFIIe basal transcription factor heterodimer > subunit beta

Organism: Glycine max
Source: MapMan bin assignment (PLAZA 5.0)

Genes assigned to this bin (4):
LOC100788089, LOC100792075, LOC100793998, LOC100802433

Identifier: 15.3.3.3.2
Parent bin: RNA biosynthesis > RNA polymerase II-dependent transcription > transcription initiation > TFIIe basal transcription factor heterodimer
